SVP targets
Arabidopsis thaliana, PlantRegMap

Transcription factor gene: AT2G22540

Targets with a motif in open or footprinted chromatin (571):
AT1G79520, MGP1, AT5G15022, AT2G36470, AT4G15790, AT4G19140, AT4G10430, AT5G17850, AT2G33585, AT3G05545, AGL21, AT4G25845, MEF29, AT5G10200, RSH1, AT2G46000, AT1G78810, TCP5, AT4G17565, XT1, AT4G21216, AT3G25727, ZFP3, SHS1, AT3G17400,
GAF1, AT3G05500, AT3G02340, AT2G24834, RIBA2, UGT71B5, LSU1, AT1G18440, UBP20, AT2G20740, AT4G31040, AT2G22220, AT2G31560, GAUT1, FER, AT3G60070, AT1G21790, AT4G15450, AT5G38340, AT1G05080, CRR7, AT5G65495, AT2G27090, LBD37, AT5G20160,
CESA4, UGT84A2, AT4G37210, SK13, MIR173, PP2CG1, AT5G04710, AT1G44830, AT1G14180, AT4G36032, TPS9, AT3G58530, CXE12, AT1G70180, AT4G08230, NSH3, AT2G17830, AT5G65910, AT5G50030, AT4G37480, FRS9, SDH1-2, AT5G58900, AT5G66810, AT1G06790,
AT1G14990, AT4G22285, AT4G25090, AT3G22540, ASB1, AT3G57280, AT1G58420, AT5G04500, AT5G06130, AAE7, AT1G49840, AT5G54920, AT3G05345, CCR1, AT5G42310, GRP2B, AT5G48385, AT4G30830, TAP38, AUG1, RGF9, alpha-ADR, AT5G24000, MTACP-1, AAE2,
RECQI1, SCP2, AT3G59260, AT3G52100, AT3G25715, AT3G61930, AT5G01595, AT1G61780, AT2G03040, HMG2, MENG, UBP22, Nek7, AT1G67880, AT1G52600, AT5G67350, AT1G77220, CRH1, AT2G46455, LIP1, AT2G41342, AT2G44280, AT4G12000, AT3G44510, RGTA1,
AT5G05140, AT2G38365, AT1G05790, SVR7, AT5G07152, ALE2, YUC2, AT3G60150, AT1G20180, AT5G25580, AT5G25590, NRP1, AT1G28580, XDH1, AT5G10605, AT4G33960, SUVH2, AT5G55180, AT3G62710, AT5G25265, AT1G68660, PUB12, AT1G09200, TRFL8, SHOT1,
SGF29b, AT5G07315, KEA4, PRPL28, TOM22-V, AT1G61790, AILP1, AT3G54510, PEPR1, AT1G13390, AT4G18520, AT5G08780, TRM24, JAZ4, CHX9, APC3, AT3G10990, CRL1, AT1G67050, AT1G25422, AT5G45480, TRE1, AT4G19130, SUC2, AT5G09430,
YSL2, WIT1, AT3G16700, PYL7, Pol{lambda}, AT5G57570, AT5G42350, MSP2, WAT1, AT5G41380, AT2G17880, AT4G20860, CYP71B29, AT2G31040, AT1G63950, ESP, NUB1, AGL18, AT1G21000, RKD5, AT5G51110, AT1G80780, ABF2, RD22, XBAT32,
ALDH10A8, AT5G37930, SPT42, SPX1, AT2G18780, AT3G47830, AT5G57040, RAD51C, SNL2, AT2G33830, AT5G23350, AT1G05030, OHP2, PEX1, WRKY38, TPS11, BLOS2, AT1G57610, ECT6, AT3G02330, AT3G08880, PGM, AT1G56555, AT1G70782, AT5G45490,
AT5G45530, EX2, AT1G54410, AT2G41905, UGT73D1, CSTF64, AT3G08910, AT3G09620, AT5G12150, AT5G33280, TIR, NAGS1, FLA15, TBL5, AT1G09510, AT5G66960, AT1G62730, AT4G02580, AT5G10190, AT3G13150, RPT2, AT2G32030, AT3G59250, AT4G01575, AT5G18130,
AT3G05150, MTO3, A/N-InvA, LCV3, BSH, AT2G19582, AT3G57010, AT4G35220, AT2G25320, BT2, PAM1, SGS3, KPHMT1, CAT3, AT3G46890, MUB5, UGT75B2, AT5G08770, D6PKL1, ROPGAP3, AT1G04930, AT3G47800, CIPK26, AT1G31760, AT1G53780,
emb2726, CASP4, PSRP5, AT5G18230, RAB6A, AT3G59890, AT3G09860, RHS19, AT4G33060, CRD1, SWEETIE, MIR865, AT3G44160, AT5G17510, TOM1, DOX1, AT3G09360, FLOT1, AT5G15200, AT2G22370, AT1G08270, AT3G14860, ACO2, AT4G18280, AT5G52930,
AT1G52590, TIM9, ATG18C, AT3G22920, AT4G18660, CB5-A, AT1G77500, AT3G07565, ABCG29, AT1G27520, CYP81D5, AT2G46460, AT4G22990, AT3G49142, RPS6, CAD1, UGT73B3, BRK1, AT3G05640, AT3G23255, AT5G39960, TAS1C, AT2G43110, AT1G74300, AT4G16260,
AT1G33470, CHR24, AT4G19180, AT4G30990, TET9, NPR1, PDE320, AT3G62580, AT1G50450, AT1G03746, AT2G05060, AT5G46710, PRA1.B4, MYB27, AT5G55100, SWEET4, SAT32, AT4G19006, AT1G18415, AT1G05070, AT1G62150, AT1G20370, AT5G20220, AT2G04740, AT1G15415,
AT3G08630, AT3G56250, AT1G76200, TCP4, AT2G34050, AT3G24640, AT5G63952, AT3G17900, SOT7, SYP42, AT3G05910, AT5G40000, AT1G72690, AT5G35690, AT5G06190, AT2G23680, AT5G46030, ASG3, RBCS1A, AT4G05370, NRPB11, AT4G33830, PGR3, RAPTOR1, RBP47C,
CYP71A15, AT4G33100, AT5G47310, AT4G26770, WES1, MAP65-2, AT2G22380, AT3G11760, AT1G28180, Tic20-I, AT4G13575, AT3G15460, RLP29, DET1, AT1G07170, MEE59, AGL16, AT5G41110, AT1G36940, AT3G54750, AT4G08555, AT4G33625, AT2G34510, ABCC3, AT3G24610,
HAC5, AT5G48970, scpl50, AT2G38500, ORP4B, AT1G07160, WRKY25, AT4G19950, AT5G59970, PUP9, AT1G08280, SWC2, HB21, AT3G13350, AT3G60800, AT5G65490, AT5G11840, AT1G62760, PLDDELTA, AT2G31985, AT3G18930, ckl3, FC1, AT5G59170, AT1G72070,
AT3G53470, VAMP727, AT3G56920, LHCB5, SGR4, AT4G39040, AT3G46310, PS1, AT2G46995, AT5G64670, CYP81K1, VEL1, AT2G31480, NHX6, CKL2, HCT, AT3G52900, VAD1, KCR1, LARP6b, AT4G29050, AT2G44120, DHNAT1, AT1G79020, AT3G50270,
SEU, AT4G38480, CDKD1;1, AT5G10110, AT2G27500, AT2G38730, SUN2, LACS6, AT3G08870, SPL2, TGA7, AT4G29610, AT1G76550, NHX3, DPD1, AT1G29357, AT3G18940, AT1G08710, AT3G14380, AT1G22180, ZML1, AT1G64760, AT4G35589, AT3G07150, XYL4,
AT5G46560, AT2G22230, AT1G04945, AT2G47485, AT5G45500, AT3G56200, MYB110, Hop2, AT5G13600, AT3G09850, AT1G69800, AT1G03743, DAD1, GSO1, PEX13, AT5G57720, VTE5, A/N-InvD, PSF1, AT3G52748, AT3G49890, KEA2, UP6, S6K2, AT4G11810,
AT4G01670, IBR10, AT5G51890, EPR1, LEJ2, CPR1, ENODL14, AtSec20, AT1G19110, MIR168b, MIR159a, AT3G53235, DG1, SAP5, VAMP724, PDK, CSDP1, SWI2, ALDH10A9, CNGC12, AT2G33780, AT2G04570, AT3G11000, AT3G44610, OCT2,
ESP3, AT3G57400, AT1G60890, AT1G16740, AT4G22280, AT5G40540, ABCG32, AT4G33840, AT1G71900, AT5G43185, EXGT-A3, ADR1-L2, WRKY43, AT3G15010, ARL, AT1G65820, AT5G54910, AT2G20725, ALA3, AT1G27150, AT5G54870, PHT4;2, CYP706A5, AT2G24285, LACS8,
AT3G14280, AT1G70780, ILL3, AT1G09176, SETH6, SCRL7, PPC4, BGLU10, ERH3, GATL2, BG1, AT5G64680, AT3G08920, AT3G20300, AT4G02200, AT1G07210, AT1G43765, AT3G62860, RRP41, LARP6a, AT4G28330
